Organism: Galdieria sulphuraria
Source: MapMan bin assignment (Mercator4 X4, Ensembl Plants 39)

Preinitiation (14):
- Gasu_00250 (DNA topoisomerase II)
- Gasu_02880 (minichromosome maintenance family (MCM))
- Gasu_04090 (minichromosome maintenance family (MCM))
- Gasu_07680 (minichromosome maintenance family (MCM))
- Gasu_13500 (minichromosome maintenance family (MCM))
- Gasu_14290 (DNA topoisomerase I)
- Gasu_20470 (minichromosome maintenance family (MCM))
- Gasu_35560 (DNA replication factor Cdt1, putative)
- Gasu_41250 (origin recognition complex subunit 5)
- Gasu_46020 (origin recognition complex subunit 1)
- Gasu_49360 (origin recognition complex subunit 4)
- Gasu_58390 (cell division control protein 6)
- Gasu_58830 (minichromosome maintenance family (MCM))
- Gasu_59760 (origin recognition complex subunit 2)

Initiation (8):
Gasu_55720, Gasu_48710, Gasu_07460, Gasu_21630, Gasu_42230, Gasu_58470, Gasu_05680, Gasu_61190

Elongation (17):
- Gasu_03420 (replication factor C)
- Gasu_04470 (DNA polymerase epsilon subunit 1)
- Gasu_09300 (replication factor C subunit)
- Gasu_13810 (DNA primase large subunit)
- Gasu_15980 (replication factor C subunit 1)
- Gasu_18510 (DNA polymerase delta subunit 2)
- Gasu_18650 (DNA polymerase alpha subunit A)
- Gasu_26090 (DNA polymerase delta subunit 1)
- Gasu_30340 (DNA primase small subunit)
- Gasu_35620 (proliferating cell nuclear antigen)
- Gasu_35900 (DNA polymerase delta subunit 4)
- Gasu_40950 (replication factor C subunit 3/5)
- Gasu_47800 (uncharacterized protein)
- Gasu_47840 (replication factor C subunit 2/4)
- Gasu_51280 (DNA polymerase epsilon subunit 2)
- Gasu_58780 (DNA polymerase alpha subunit B)
- Gasu_59480 (replication factor C subunit 3/5)

Maturation (2):
Gasu_24280 Gasu_29220

Telomere (2):
- Gasu_16190 (telomerase reverse transcriptase)
- Gasu_18520 (POT1-like telomere end-binding protein)

MapMan bin: Cell cycle > interphase > DNA replication
Identifier: 13.2.2
Parent bin: Cell cycle > interphase
Child terms with annotated genes: Cell cycle > interphase > DNA replication > preinitiation (14); Cell cycle > interphase > DNA replication > initiation (8); Cell cycle > interphase > DNA replication > elongation (17); Cell cycle > interphase > DNA replication > maturation (2); Cell cycle > interphase > DNA replication > telomere replication (2)
